One subsystem of EMBL GEMs Ohtaekwangia koreensis DSM 25262, a genome-scale metabolic model of Ohtaekwangia koreensis DSM 25262: 13 reactions and 15 genes.
The model file names no subsystems; reactions are grouped by the subsystem or pathway that their identifiers have in BiGG, VMH, KEGG or MetaCyc, so a group may be only a fragment of its pathway.

1. Aspartate kinase, EC 2.7.2.4
   L-Aspartate + ATP ⇌ 4-Phospho-L-aspartate + ADP  (cytosol)
   Genes: WP_079684719.1 or WP_079686146.1

2. Aspartate-semialdehyde dehydrogenase, EC 1.2.1.11
   L-Aspartate 4-semialdehyde + Nicotinamide adenine dinucleotide phosphate + Phosphate ⇌ 4-Phospho-L-aspartate + H+ + Nicotinamide adenine dinucleotide phosphate - reduced  (cytosol)
   Genes: WP_079687632.1

3. L-allo-threonine dehydrogenase, EC 1.1.1.381
   L-Allo-threonine + Nicotinamide adenine dinucleotide phosphate ⇌ L-2-Amino-3-oxobutanoate + H+ + Nicotinamide adenine dinucleotide phosphate - reduced  (cytosol)
   Genes: WP_079687065.1

4. Homoserine dehydrogenase (NADPH), EC 1.1.1.3
   L-Homoserine + Nicotinamide adenine dinucleotide phosphate ⇌ L-Aspartate 4-semialdehyde + H+ + Nicotinamide adenine dinucleotide phosphate - reduced  (cytosol)
   Genes: WP_079686146.1 or WP_079688027.1

5. Dihydrodipicolinate synthase
   L-Aspartate 4-semialdehyde + Pyruvate → 2,3-Dihydrodipicolinate + H+ + 2 H2O  (cytosol)
   Genes: WP_079689453.1

6. Dihydrodipicolinate reductase (NADPH), EC 1.3.1.26
   2,3-Dihydrodipicolinate + H+ + Nicotinamide adenine dinucleotide phosphate - reduced → Nicotinamide adenine dinucleotide phosphate + 2,3,4,5-Tetrahydrodipicolinate  (cytosol)
   Genes: WP_079686084.1

7. Tetrahydrodipicolinate succinylase, EC 2.3.1.117
   H2O + Succinyl-CoA + 2,3,4,5-Tetrahydrodipicolinate → Coenzyme A + N-Succinyl-2-L-amino-6-oxoheptanedioate  (cytosol)
   Genes: WP_079685270.1 or WP_079688912.1 or WP_079689293.1

8. Succinyldiaminopimelate transaminase, EC 2.6.1.17
   2-Oxoglutarate + N-Succinyl-LL-2,6-diaminoheptanedioate ⇌ L-Glutamate + N-Succinyl-2-L-amino-6-oxoheptanedioate  (cytosol)
   Genes: WP_079688227.1

9. Homoserine kinase, EC 2.7.1.39
   ATP + L-Homoserine → ADP + H+ + O-Phospho-L-homoserine  (cytosol)

10. Threonine synthase, EC 4.2.3.1
   H2O + O-Phospho-L-homoserine → Phosphate + L-Threonine  (cytosol)
   Genes: WP_079686148.1

11. Succinyl-diaminopimelate desuccinylase, EC 3.5.1.18
   H2O + N-Succinyl-LL-2,6-diaminoheptanedioate → LL-2,6-Diaminoheptanedioate + Succinate  (cytosol)
   Genes: WP_079685751.1

12. Diaminopimelate epimerase, EC 5.1.1.7
   LL-2,6-Diaminoheptanedioate ⇌ Meso-2,6-Diaminoheptanedioate  (cytosol)
   Genes: WP_079687470.1

13. Diaminopimelate decarboxylase, EC 4.1.1.20
   Meso-2,6-Diaminoheptanedioate + H+ → CO2 + L-Lysine  (cytosol)
   Genes: WP_079688449.1

Subsystem: Threonine and Lysine Metabolism